# Salvage Pathways of Pyrimidine Deoxyribonucleotides (SMP0479032)

Organism: Campylobacter gracilis RM3268
Category: Metabolite Pathway / Metabolic
Propagated by homology from SMP0002073

## Description
The pathway begins with the introduction of deoxycytidine into the cytosol, either through a nupG symporter or a nupC symporter. Once inside it is deaminated when reacting with a water molecule, a hydrogen ion and a deoxycytidine deaminase resulting in the release of an ammonium and a deoxyuridine. Deoxyuridine can also be imported through a nupG symporter or a nupC symporter. Deoxyuridine can react with an ATP through a deoxyuridine kinase resulting in the release of a ADP , a hydrogen ion and a dUMP. Deoxyuridine can also react with a phosphate through a uracil phosphorylase resulting in the release of a uracil and a deoxy-alpha-D-ribose 1-phosphate. This compound in turn reacts with a thymine through a thymidine phosphorylase resulting in the release of a phosphate and a thymidine. Thymidine in turn reacts with an ATP through a thymidine kinase resulting in a release of an ADP, a hydrogen ion and a dTMP

## Proteins
Uncharacterized protein; Pyruvate kinase; succinate dehydrogenase

## Genes in the diagram
CAMGR0001_2270, CAMGR0001_1419, pyk, CAMGR0001_2183, CAMGR0001_0882

## Compounds and other labels in the diagram
5-Thymidylic acid; Adenosine diphosphate; Adenosine triphosphate; Ammonium; Deoxycytidine; Deoxyribose 1-phosphate; Deoxyuridine; Hydrogen Ion; Magnesium; Nickel; Phosphate; Protein; Thymidine; Thymine; Uracil; Water